Organism: Cajanus Cajan
Source: PigeonpeaCyc enzyme list, placed on PMN pathways by enzyme name (computationally predicted pathway/genome database)

Steps:
1. (S)-(+)-allantoin [out] + H+ [out] => (S)-(+)-allantoin [in] + H+ [in] (location: inner membrane (sensu Gram-negative Bacteria))
   no enzyme is linked to this step in the database
2. (S)-(+)-allantoin + H2O => H+ + allantoate (EC 3.5.2.5)
   enzyme: allantoinase, encoded by CAJAN_16988.1, CAJAN_16989.1
3. 2 H+ + allantoate + H2O => (S)-ureidoglycine + ammonium + CO2 (EC 3.5.3.9)
   enzyme: allantoate amidohydrolase, encoded by CAJAN_24871.1, CAJAN_47454.1
4. (S)-ureidoglycine + H2O => (S)-ureidoglycolate + ammonium (EC 3.5.3.26)
   enzyme: (S)-ureidoglycine aminohydrolase, encoded by CAJAN_27215.1

Genes (5): CAJAN_16988.1, CAJAN_16989.1, CAJAN_24871.1, CAJAN_47454.1, CAJAN_27215.1

This is the pathway allantoin degradation to ureidoglycolate II (ammonia producing)

Identifier: PWY-5698
Pathway class: Allantoin Degradation
Part of: allantoin degradation to glyoxylate II
Evidence in the reference record: experimental

Summary (from the reference record of this pathway):
Many organisms that degrade (S)-(+)-allantoin do so with the concomitant production of ammonia. There are two steps in which ammonia can form during allantoin degradation, and the first of them is the conversion of allantoate to (S)-ureidoglycolate by the enzyme allantoate amidohydrolase, which occurs via the intermediate a (-)-ureidoglycine. Other organisms can perform this conversion in a single step with production of urea (see allantoin degradation to ureidoglycolate I (urea producing)).
